# Vesicle trafficking > post-Golgi trafficking > coat protein recruiting > ARF-GTPase activation > class III ARF-GAP protein

Organism: Sorghum bicolor
Source: MapMan bin assignment (PLAZA 5.0)

Genes assigned to this bin (5):
Sobic.003G427200, LOC8076825, LOC8082277, LOC8071762, Sobic.004G081100

Identifier: 22.3.2.3.3
Parent bin: Vesicle trafficking > post-Golgi trafficking > coat protein recruiting > ARF-GTPase activation
